Transport, periplasmatic in Coprobacter fastidiosus NSB1
Subsystem of AGORA2 Coprobacter fastidiosus NSB1, a genome-scale metabolic model of Coprobacter fastidiosus NSB1, version 2.01. It holds 153 reactions.

reaction | equation | compartment | EC | gene rule | PMID
meso-2,6-Diaminoheptanedioate diffusion extracellular to periplasm | meso-2,6-Diaminoheptanedioate [extracellular space] <=> meso-2,6-Diaminoheptanedioate [periplasm] | several | - | - | -
meso-2,6-Diaminoheptanedioate transport via proton symport, reversible, periplasmatic | meso-2,6-Diaminoheptanedioate [periplasm] + proton [periplasm] <=> meso-2,6-Diaminoheptanedioate [cytosol] + proton [cytosol] | several | - | - | -
acetate diffusion extracellular to periplasm | Acetate [extracellular space] <=> Acetate [periplasm] | several | - | - | -
acetate transporter, periplasmatic | Acetate [periplasm] <=> Acetate [cytosol] | several | - | - | -
Adenosine diffusion extracellular to periplasm | Adenosine [extracellular space] <=> Adenosine [periplasm] | several | - | - | -
Adenosine Transport Cnt3, periplasmatic | Adenosine [periplasm] + proton [periplasm] <=> Adenosine [cytosol] + proton [cytosol] | several | - | - | -
Adenosylcobalamin diffusion extracellular to periplasm | Adenosylcobalamin [extracellular space] <=> Adenosylcobalamin [periplasm] | several | - | - | -
Adenosylcobalamin transport via ABC system, periplasmatic | Adenosylcobalamin [periplasm] + ATP [cytosol] + Water [cytosol] => Adenosylcobalamin [cytosol] + ADP [cytosol] + proton [cytosol] + hydrogenphosphate [cytosol] | several | - | - | -
L-alanine diffusion extracellular to periplasm | L-alanine [extracellular space] <=> L-alanine [periplasm] | several | - | - | -
L-Alanine Reversible Transport via Proton Symport, periplasmatic | L-alanine [periplasm] + proton [periplasm] <=> L-alanine [cytosol] + proton [cytosol] | several | - | - | -
L-arginine diffusion extracellular to periplasm | L-arginine [extracellular space] <=> L-arginine [periplasm] | several | - | - | -
L-arginine transport via ABC system, periplasmatic | L-arginine [periplasm] + ATP [cytosol] + Water [cytosol] => ADP [cytosol] + L-arginine [cytosol] + proton [cytosol] + hydrogenphosphate [cytosol] | several | 3.6.3.21 | - | -
calcium(2+) diffusion extracellular to periplasm | calcium(2+) [extracellular space] <=> calcium(2+) [periplasm] | several | 3.6.3.8 | - | -
citrate-ca2[c]:H+ symporter, periplasmatic | calcium(2+) [periplasm] + Citrate [periplasm] + proton [periplasm] <=> calcium(2+) [cytosol] + Citrate [cytosol] + proton [cytosol] | several | - | - | -
Cob(I)alamin diffusion extracellular to periplasm | Cob(I)alamin [extracellular space] <=> Cob(I)alamin [periplasm] | several | - | - | -
Cob(1)alamin transport via ABC system, periplasmatic | ATP [cytosol] + Cob(I)alamin [periplasm] + Water [cytosol] => ADP [cytosol] + Cob(I)alamin [cytosol] + proton [cytosol] + hydrogenphosphate [cytosol] | several | 3.6.3.33 | - | -
Cob(II)alamin diffusion extracellular to periplasm | Cob(II)alamin [extracellular space] <=> Cob(II)alamin [periplasm] | several | - | - | -
Cob(II)alamin transport via ABC system, periplasmatic | ATP [cytosol] + Cob(II)alamin [periplasm] + Water [cytosol] => ADP [cytosol] + Cob(II)alamin [cytosol] + proton [cytosol] + hydrogenphosphate [cytosol] | several | - | - | -
cadmium transport out via ABC system, periplasmatic | ATP [cytosol] + Cadmium [cytosol] + Water [cytosol] => ADP [cytosol] + Cadmium [periplasm] + proton [cytosol] + hydrogenphosphate [cytosol] | several | - | - | -
cadmium transport out via antiport, reversible, periplasmatic | Cadmium [cytosol] + proton [periplasm] + potassium [periplasm] <=> Cadmium [periplasm] + proton [cytosol] + potassium [cytosol] | several | - | - | -
Cadmium diffusion extracellular to periplasm | Cadmium [extracellular space] <=> Cadmium [periplasm] | several | - | - | -
potassium transport via uniport reversible (facilitated diffusion), periplasmatic | potassium [periplasm] <=> potassium [cytosol] | several | - | - | -
potassium proton antiporter irreversible, periplasmatic | proton [periplasm] + potassium [cytosol] => proton [cytosol] + potassium [periplasm] | several | - | - | -
potassium diffusion extracellular to periplasm | potassium [extracellular space] <=> potassium [periplasm] | several | - | - | -
ZN2t4, periplasmatic | proton [periplasm] + potassium [periplasm] + Zinc [cytosol] <=> proton [cytosol] + potassium [cytosol] + Zinc [periplasm] | several | - | - | -
Zinc diffusion extracellular to periplasm | Zinc [extracellular space] <=> Zinc [periplasm] | several | - | - | -
zinc transport via ABC system, periplasmatic | ATP [cytosol] + Water [cytosol] + Zinc [periplasm] => ADP [cytosol] + proton [cytosol] + hydrogenphosphate [cytosol] + Zinc [cytosol] | several | 3.6.3.5 | - | -
L-cysteinylglycine diffusion extracellular to periplasm | L-cysteinylglycine [extracellular space] <=> L-cysteinylglycine [periplasm] | several | - | - | -
Cys-Gly Transport in via Proton Symport, periplasmatic | L-cysteinylglycine [periplasm] + 2 proton [periplasm] => L-cysteinylglycine [cytosol] + 2 proton [cytosol] | several | - | - | -
Citrate diffusion extracellular to periplasm | Citrate [extracellular space] <=> Citrate [periplasm] | several | - | - | -
Chloride diffusion extracellular to periplasm | Chloride [extracellular space] <=> Chloride [periplasm] | several | - | - | -
Major Facilitator(MFS) TCDB:2.A.1.14.6, periplasmatic | Chloride [periplasm] <=> Chloride [cytosol] | several | - | - | -
carbon dioxide diffusion extracellular to periplasm | Carbon dioxide [extracellular space] <=> Carbon dioxide [periplasm] | several | - | - | -
CO2 Transporter via Diffusion, periplasmatic | Carbon dioxide [periplasm] <=> Carbon dioxide [cytosol] | several | - | - | -
Co2+ diffusion extracellular to periplasm | Co2+ [extracellular space] <=> Co2+ [periplasm] | several | - | - | -
cobalt transport in/out via permease (no H+), periplasmatic | Co2+ [cytosol] <=> Co2+ [periplasm] | several | - | - | -
chromate transport out via proton antiport, periplasmatic | chromate [cytosol] + proton [periplasm] <=> chromate [periplasm] + proton [cytosol] | several | - | - | -
chromate diffusion extracellular to periplasm | chromate [extracellular space] <=> chromate [periplasm] | several | - | - | -
Cu2+ diffusion extracellular to periplasm | Cu2+ [extracellular space] <=> Cu2+ [periplasm] | several | - | - | -
Copper transport via ABC system, periplasmatic | ATP [cytosol] + Cu2+ [periplasm] + Water [cytosol] => ADP [cytosol] + Cu2+ [cytosol] + proton [cytosol] + hydrogenphosphate [cytosol] | several | - | - | -
Copper export via ATPase, periplasmatic | ATP [cytosol] + Cu2+ [cytosol] + Water [cytosol] => ADP [cytosol] + Cu2+ [periplasm] + proton [cytosol] + hydrogenphosphate [cytosol] | several | - | - | -
Cytidine diffusion extracellular to periplasm | Cytidine [extracellular space] <=> Cytidine [periplasm] | several | - | - | -
Cytidine Transport in via Proton Symport, Reversible, periplasmatic | Cytidine [periplasm] + proton [periplasm] <=> Cytidine [cytosol] + proton [cytosol] | several | - | - | -
2-deoxyadenosine diffusion extracellular to periplasm | 2-deoxyadenosine [extracellular space] <=> 2-deoxyadenosine [periplasm] | several | - | - | -
deoxyadenosine transport in via proton symport reversible, periplasmatic | 2-deoxyadenosine [periplasm] + proton [periplasm] <=> 2-deoxyadenosine [cytosol] + proton [cytosol] | several | - | - | -
Deoxycytidine diffusion extracellular to periplasm | Deoxycytidine [extracellular space] <=> Deoxycytidine [periplasm] | several | - | - | -
deoxycytidine transport in via proton symport reversible, periplasmatic | Deoxycytidine [periplasm] + proton [periplasm] <=> Deoxycytidine [cytosol] + proton [cytosol] | several | - | - | -
laurate diffusion extracellular to periplasm | laurate [extracellular space] <=> laurate [periplasm] | several | - | - | -
Fatty acid (dodecanoate) transport via facilitated irreversible diffusion, periplasmatic | laurate [periplasm] <=> laurate [cytosol] | several | - | - | -
Deoxyguanosine diffusion extracellular to periplasm | Deoxyguanosine [extracellular space] <=> Deoxyguanosine [periplasm] | several | - | - | -
deoxyguanosine transport in via proton symport, periplasmatic | Deoxyguanosine [periplasm] + proton [periplasm] => Deoxyguanosine [cytosol] + proton [cytosol] | several | - | - | -
Deoxyinosine diffusion extracellular to periplasm | Deoxyinosine [extracellular space] <=> Deoxyinosine [periplasm] | several | - | - | -
deoxyinosine transport in via proton symport, periplasmatic | Deoxyinosine [periplasm] + proton [periplasm] => Deoxyinosine [cytosol] + proton [cytosol] | several | - | - | -
Deoxyuridine diffusion extracellular to periplasm | Deoxyuridine [extracellular space] <=> Deoxyuridine [periplasm] | several | - | - | -
deoxyuridine transport in via proton symport, periplasmatic | Deoxyuridine [periplasm] + proton [periplasm] => Deoxyuridine [cytosol] + proton [cytosol] | several | - | - | -
Fe2+ diffusion extracellular to periplasm | Fe2+ [extracellular space] <=> Fe2+ [periplasm] | several | - | - | -
iron (II) transport via ABC system, periplasmatic | ATP [cytosol] + Fe2+ [periplasm] + Water [cytosol] => ADP [cytosol] + Fe2+ [cytosol] + proton [cytosol] + hydrogenphosphate [cytosol] | several | - | - | -
Fe3+ diffusion extracellular to periplasm | Fe3+ [extracellular space] <=> Fe3+ [periplasm] | several | - | - | -
iron (III) transport via ABC system, periplasmatic | ATP [cytosol] + Fe3+ [periplasm] + Water [cytosol] => ADP [cytosol] + Fe3+ [cytosol] + proton [cytosol] + hydrogenphosphate [cytosol] | several | 3.6.3.30 | - | -
Folate diffusion extracellular to periplasm | Folate [extracellular space] <=> Folate [periplasm] | several | - | - | -
FOLt, periplasmatic | Folate [periplasm] + proton [periplasm] <=> Folate [cytosol] + proton [cytosol] | several | - | - | -
Formate diffusion extracellular to periplasm | Formate [extracellular space] <=> Formate [periplasm] | several | - | - | -
formate transport in via proton symport, periplasmatic | Formate [periplasm] + proton [periplasm] <=> Formate [cytosol] + proton [cytosol] | several | - | - | -
Fumarate diffusion extracellular to periplasm | Fumarate [extracellular space] <=> Fumarate [periplasm] | several | - | - | -
fumarate irreversible transport via symport, periplasmatic | Fumarate [periplasm] + proton [periplasm] => Fumarate [cytosol] + proton [cytosol] | several | - | - | -
galacturonate transport in via proton symport, periplasmatic | D-Galacturonate [cytosol] + proton [cytosol] <=> D-Galacturonate [periplasm] + proton [periplasm] | several | - | - | -
D-Galacturonate diffusion extracellular to periplasm | D-Galacturonate [extracellular space] <=> D-Galacturonate [periplasm] | several | - | - | -
D-glucuronate diffusion extracellular to periplasm | D-glucuronate [extracellular space] <=> D-glucuronate [periplasm] | several | - | - | -
glucuronate transport in via proton symport, periplasmatic | D-glucuronate [periplasm] + proton [periplasm] <=> D-glucuronate [cytosol] + proton [cytosol] | several | - | - | -
D-glucose diffusion extracellular to periplasm | D-glucose [extracellular space] <=> D-glucose [periplasm] | several | - | - | -
D-glucose transport via ABC system, periplasmatic | ATP [cytosol] + D-glucose [periplasm] + Water [cytosol] => ADP [cytosol] + D-glucose [cytosol] + proton [cytosol] + hydrogenphosphate [cytosol] | several | 3.6.3.17 | - | -
Guanosine diffusion extracellular to periplasm | Guanosine [extracellular space] <=> Guanosine [periplasm] | several | - | - | -
Guanosine Transport in via Proton Symport Reversible, periplasmatic | Guanosine [periplasm] + proton [periplasm] <=> Guanosine [cytosol] + proton [cytosol] | several | - | - | -
Oxidized glutathione diffusion extracellular to periplasm | Oxidized glutathione [extracellular space] <=> Oxidized glutathione [periplasm] | several | - | - | -
oxidized glutathione irreversible uniport, periplasmatic | Oxidized glutathione [periplasm] => Oxidized glutathione [cytosol] | several | - | - | -
Water diffusion extracellular to periplasm | Water [extracellular space] <=> Water [periplasm] | several | - | - | -
H2O Transport via Diffusion, periplasmatic | Water [periplasm] <=> Water [cytosol] | several | - | - | -
Mercury (Hg+2) ABC transporter, periplasmatic | ATP [cytosol] + Water [cytosol] + Hg2+ [cytosol] => ADP [cytosol] + proton [cytosol] + Hg2+ [periplasm] + hydrogenphosphate [cytosol] | several | - | - | -
Hg2+ diffusion extracellular to periplasm | Hg2+ [extracellular space] <=> Hg2+ [periplasm] | several | - | - | -
Hypoxanthine diffusion extracellular to periplasm | Hypoxanthine [extracellular space] <=> Hypoxanthine [periplasm] | several | - | - | -
Hypoxanthine transport irreversible, periplasmatic | Hypoxanthine [periplasm] => Hypoxanthine [cytosol] | several | - | - | -
proton diffusion extracellular to periplasm | proton [extracellular space] <=> proton [periplasm] | several | - | - | -
Inosine diffusion extracellular to periplasm | Inosine [extracellular space] <=> Inosine [periplasm] | several | - | - | -
Inosine Transport in via Proton Symport, Reversible, periplasmatic | proton [periplasm] + Inosine [periplasm] <=> proton [cytosol] + Inosine [cytosol] | several | - | - | -
D-lactate diffusion extracellular to periplasm | D-lactate [extracellular space] <=> D-lactate [periplasm] | several | - | - | -
D-Lactate Transport via Proton Symport, periplasmatic | proton [periplasm] + D-lactate [periplasm] <=> proton [cytosol] + D-lactate [cytosol] | several | - | - | -
Lactose diffusion extracellular to periplasm | Lactose [extracellular space] <=> Lactose [periplasm] | several | - | - | -
lactose transport via ABC system (import), periplasmatic | ATP [cytosol] + Water [cytosol] + Lactose [periplasm] => ADP [cytosol] + proton [cytosol] + Lactose [cytosol] + hydrogenphosphate [cytosol] | several | - | - | -
L-leucine diffusion extracellular to periplasm | L-leucine [extracellular space] <=> L-leucine [periplasm] | several | - | - | -
L-leucine reversible transport via proton symport, periplasmatic | proton [periplasm] + L-leucine [periplasm] <=> proton [cytosol] + L-leucine [cytosol] | several | - | - | -
L-lysine diffusion extracellular to periplasm | L-lysine [extracellular space] <=> L-lysine [periplasm] | several | - | - | -
L-lysine transport out via proton antiport reversible, periplasmatic | proton [periplasm] + L-lysine [cytosol] <=> proton [cytosol] + L-lysine [periplasm] | several | - | - | -
Maltose diffusion extracellular to periplasm | Maltose [extracellular space] <=> Maltose [periplasm] | several | - | - | -
maltose transport via ABC system, periplasmatic | ATP [cytosol] + Water [cytosol] + Maltose [periplasm] => ADP [cytosol] + proton [cytosol] + Maltose [cytosol] + hydrogenphosphate [cytosol] | several | 3.6.3.19 | - | -
D-Mannose diffusion extracellular to periplasm | D-Mannose [extracellular space] <=> D-Mannose [periplasm] | several | - | - | -
mannose transport via ABC transporter, periplasmatic | ATP [cytosol] + Water [cytosol] + D-Mannose [periplasm] => ADP [cytosol] + proton [cytosol] + D-Mannose [cytosol] + hydrogenphosphate [cytosol] | several | - | - | -
magnesium diffusion extracellular to periplasm | magnesium [extracellular space] <=> magnesium [periplasm] | several | - | - | -
magnesium transport via ABC system, periplasmatic | ATP [cytosol] + Water [cytosol] + magnesium [periplasm] => ADP [cytosol] + proton [cytosol] + magnesium [cytosol] + hydrogenphosphate [cytosol] | several | - | - | -
magnesium transport in/out via permease (no H+), periplasmatic | magnesium [cytosol] <=> magnesium [periplasm] | several | - | - | -
Mn2+ diffusion extracellular to periplasm | Mn2+ [extracellular space] <=> Mn2+ [periplasm] | several | - | - | -
manganese transport in via proton symport, periplasmatic | proton [periplasm] + Mn2+ [periplasm] => proton [cytosol] + Mn2+ [cytosol] | several | - | - | -
Menaquinone 7 diffusion extracellular to periplasm | Menaquinone 7 [extracellular space] <=> Menaquinone 7 [periplasm] | several | - | - | -
Menaquinone secretion (menaquinone 7), periplasmatic | Menaquinone 7 [periplasm] => Menaquinone 7 [cytosol] | several | - | - | -
Sodium diffusion extracellular to periplasm | Sodium [extracellular space] <=> Sodium [periplasm] | several | - | - | -
Sodium Proton Antiporter (H:Na Is 1:1), periplasmatic | proton [periplasm] + Sodium [cytosol] <=> proton [cytosol] + Sodium [periplasm] | several | - | - | -
Transport of Ammonium ion, periplasmatic | Ammonium [periplasm] <=> Ammonium [cytosol] | several | - | - | -
Ammonium diffusion extracellular to periplasm | Ammonium [extracellular space] <=> Ammonium [periplasm] | several | - | - | -
O2 transport in via diffusion, periplasmatic | O2 [periplasm] => O2 [cytosol] | several | - | - | -
O2 diffusion extracellular to periplasm | O2 [extracellular space] <=> O2 [periplasm] | several | - | - | -
octadecanoate (n-C18:0) diffusion extracellular to periplasm | octadecanoate (n-C18:0) [extracellular space] <=> octadecanoate (n-C18:0) [periplasm] | several | - | - | -
Octadecanoate transport via proton symport, periplasmatic | proton [periplasm] + octadecanoate (n-C18:0) [periplasm] => proton [cytosol] + octadecanoate (n-C18:0) [cytosol] | several | - | - | -
Lead diffusion extracellular to periplasm | Lead [extracellular space] <=> Lead [periplasm] | several | - | - | -
Lead (Pb+2) ABC transporter, periplasmatic | ATP [cytosol] + Water [cytosol] + Lead [cytosol] => ADP [cytosol] + proton [cytosol] + Lead [periplasm] + hydrogenphosphate [cytosol] | several | - | - | -
Protoheme diffusion extracellular to periplasm | Protoheme [extracellular space] <=> Protoheme [periplasm] | several | - | - | -
Heme transport via ABC system, periplasmatic | ATP [cytosol] + Water [cytosol] + Protoheme [periplasm] => ADP [cytosol] + proton [cytosol] + Protoheme [cytosol] + hydrogenphosphate [cytosol] | several | - | - | -
phosphate transport via ABC system, periplasmatic | ATP [cytosol] + Water [cytosol] + hydrogenphosphate [periplasm] => ADP [cytosol] + proton [cytosol] + 2 hydrogenphosphate [cytosol] | several | - | - | -
PIt6b irreversible, periplasmatic | proton [periplasm] + hydrogenphosphate [periplasm] => proton [cytosol] + hydrogenphosphate [cytosol] | several | - | - | -
PIt7ir, periplasmatic | 3 Sodium [periplasm] + hydrogenphosphate [periplasm] => 3 Sodium [cytosol] + hydrogenphosphate [cytosol] | several | - | - | -
hydrogenphosphate diffusion extracellular to periplasm | hydrogenphosphate [extracellular space] <=> hydrogenphosphate [periplasm] | several | - | - | -
Propionate transport via proton symport reversible, periplasmatic | proton [cytosol] + Propionate [cytosol] <=> proton [periplasm] + Propionate [periplasm] | several | - | - | -
propionate diffusion extracellular to periplasm | Propionate [extracellular space] <=> Propionate [periplasm] | several | - | - | -
Diphosphate export via proton symport, periplasmatic | proton [cytosol] + Diphosphate [cytosol] => proton [periplasm] + Diphosphate [periplasm] | several | - | - | -
Diphosphate diffusion extracellular to periplasm | Diphosphate [extracellular space] <=> Diphosphate [periplasm] | several | - | - | -
Putrescine diffusion extracellular to periplasm | Putrescine [extracellular space] <=> Putrescine [periplasm] | several | - | - | -
Putrescine-ABC transport, periplasmatic | ATP [cytosol] + Water [cytosol] + Putrescine [periplasm] => ADP [cytosol] + proton [cytosol] + hydrogenphosphate [cytosol] + Putrescine [cytosol] | several | 3.6.3.31 | - | -
Raffinose diffusion extracellular to periplasm | Raffinose [extracellular space] <=> Raffinose [periplasm] | several | - | - | -
raffinose transport via ABC system (import), periplasmatic | ATP [cytosol] + Water [cytosol] + Raffinose [periplasm] => ADP [cytosol] + proton [cytosol] + hydrogenphosphate [cytosol] + Raffinose [cytosol] | several | - | - | -
Riboflavin diffusion extracellular to periplasm | Riboflavin [extracellular space] <=> Riboflavin [periplasm] | several | - | - | -
riboflavin transport in via proton symport reversible, periplasmatic | proton [periplasm] + Riboflavin [periplasm] <=> proton [cytosol] + Riboflavin [cytosol] | several | - | - | -
L-serine diffusion extracellular to periplasm | L-serine [extracellular space] <=> L-serine [periplasm] | several | - | - | -
L-serine reversible transport via proton symport, periplasmatic | proton [periplasm] + L-serine [periplasm] <=> proton [cytosol] + L-serine [cytosol] | several | - | - | -
Siroheme diffusion extracellular to periplasm | Siroheme [extracellular space] <=> Siroheme [periplasm] | several | - | - | -
Siroheme transport via ABC system, periplasmatic | ATP [cytosol] + Water [cytosol] + Siroheme [periplasm] => ADP [cytosol] + proton [cytosol] + hydrogenphosphate [cytosol] + Siroheme [cytosol] | several | - | - | -
sulfate diffusion extracellular to periplasm | sulfate [extracellular space] <=> sulfate [periplasm] | several | - | - | -
sulfate transport in via proton symport, periplasmatic | proton [periplasm] + sulfate [periplasm] <=> proton [cytosol] + sulfate [cytosol] | several | - | - | -
Spermidine diffusion extracellular to periplasm | Spermidine [extracellular space] <=> Spermidine [periplasm] | several | - | - | -
spermidine transport via ABC system, periplasmatic | ATP [cytosol] + Water [cytosol] + Spermidine [periplasm] => ADP [cytosol] + proton [cytosol] + hydrogenphosphate [cytosol] + Spermidine [cytosol] | several | 3.6.3.31 | - | -
Stachyose diffusion extracellular to periplasm | Stachyose [extracellular space] <=> Stachyose [periplasm] | several | - | - | -
stachyose transport via ABC system (import), periplasmatic | ATP [cytosol] + Water [cytosol] + Stachyose [periplasm] => ADP [cytosol] + proton [cytosol] + hydrogenphosphate [cytosol] + Stachyose [cytosol] | several | - | - | -
Succinate diffusion extracellular to periplasm | Succinate [extracellular space] <=> Succinate [periplasm] | several | - | - | -
succinate transport via proton symport, periplasmatic | proton [periplasm] + Succinate [periplasm] <=> proton [cytosol] + Succinate [cytosol] | several | - | - | -
L-threonine diffusion extracellular to periplasm | L-threonine [extracellular space] <=> L-threonine [periplasm] | several | - | - | -
L-threonine reversible transport via proton symport, periplasmatic | proton [periplasm] + L-threonine [periplasm] <=> proton [cytosol] + L-threonine [cytosol] | several | - | - | -
Thymidine diffusion extracellular to periplasm | Thymidine [extracellular space] <=> Thymidine [periplasm] | several | - | - | -
Thymidine Transport in via Proton Symport Reversible, periplasmatic | proton [periplasm] + Thymidine [periplasm] <=> proton [cytosol] + Thymidine [cytosol] | several | - | - | -
tetradecanoate (n-C14:0) diffusion extracellular to periplasm | tetradecanoate (n-C14:0) [extracellular space] <=> tetradecanoate (n-C14:0) [periplasm] | several | - | - | -
Tetradecanoate transport via proton symport, periplasmatic | proton [periplasm] + tetradecanoate (n-C14:0) [periplasm] => proton [cytosol] + tetradecanoate (n-C14:0) [cytosol] | several | - | - | -
Urea diffusion extracellular to periplasm | Urea [extracellular space] <=> Urea [periplasm] | several | - | - | -
Urea Transport via Facilitate Diffusion, periplasmatic | Urea [periplasm] <=> Urea [cytosol] | several | - | - | -
Uridine diffusion extracellular to periplasm | Uridine [extracellular space] <=> Uridine [periplasm] | several | - | - | -
Uridine Transport in via Proton Symport Reversible, periplasmatic | proton [periplasm] + Uridine [periplasm] <=> proton [cytosol] + Uridine [cytosol] | several | - | - | -
aldehydo-D-xylose diffusion extracellular to periplasm | aldehydo-D-xylose [extracellular space] <=> aldehydo-D-xylose [periplasm] | several | - | - | -
D-Xylose Reversible Transport, periplasmatic | aldehydo-D-xylose [periplasm] <=> aldehydo-D-xylose [cytosol] | several | - | - | -